# Cell cycle organisation > DNA replication > elongation > DNA polymerase alpha complex > primase component POLA3

Organism: Petunia axillaris
Source: MapMan bin assignment (PLAZA 5.0)

Genes assigned to this bin (1):
- Peaxi162Scf00128g01539

Identifier: 13.2.3.1.3
Parent bin: Cell cycle organisation > DNA replication > elongation > DNA polymerase alpha complex
